Heme O biosynthesis in Streptomyces xanthii

Class: Porphyrin-containing compound metabolism. Proteins placed by automatic annotation (unreviewed entries).

Sub-pathway: heme O from protoheme
Step 1 of 1: heme o synthase (EC 2.5.1.141). Genes: ctaB (IAG42_27265, A0A7H1BDW5)
  heme b + (2E,6E)-farnesyl diphosphate + H2O = Fe(II)-heme o + diphosphate [RHEA:28070]
